Menaquinone biosynthesis in Sneathiella chungangensis

Class: Quinol/quinone metabolism. Proteins placed by automatic annotation (unreviewed entries).

Sub-pathway: menaquinol from 1,4-dihydroxy-2-naphthoate
Step 2 of 2: demethylmenaquinone methyltransferase (EC 2.1.1.163); 2-methoxy-6-polyprenyl-1,4-benzoquinol methylase (EC 2.1.1.201). Genes: ubiE (GQF03_16915, A0A845MJK1)
  a 2-demethylmenaquinol + S-adenosyl-L-methionine = a menaquinol + S-adenosyl-L-homocysteine + H(+) [RHEA:42640]
  a 2-methoxy-6-(all-trans-polyprenyl)benzene-1,4-diol + S-adenosyl-L-methionine = a 5-methoxy-2-methyl-3-(all-trans-polyprenyl)benzene-1,4-diol + S-adenosyl-L-homocysteine + H(+) [RHEA:28286]

Not placed at a step:
Member: 1,4-dihydroxy-2-naphthoyl-CoA synthase (EC 4.1.3.36). Genes: menB (GQF03_12940, A0A845MIT1)
  2-succinylbenzoyl-CoA + H(+) = 1,4-dihydroxy-2-naphthoyl-CoA + H2O [RHEA:26562]
